Lipoprotein biosynthesis (signal peptide cleavage) in Segatella maculosa OT 289

Class: Protein modification. Proteins placed by automatic annotation (unreviewed entries).

Other members. Genes: lspA (HMPREF9944_01129, H1HLT5)
